5-phospho-alpha-D-ribose 1-diphosphate biosynthesis in Aureimonas jatrophae

Class: Metabolic intermediate biosynthesis. Proteins placed by automatic annotation (unreviewed entries).

Sub-pathway: 5-phospho-alpha-D-ribose 1-diphosphate from D-ribose 5-phosphate (route I)
Step 1 of 1: ribose-phosphate diphosphokinase (EC 2.7.6.1). Genes: prs (SAMN05192530_11083, A0A1H0LKZ6)
  D-ribose 5-phosphate + ATP = 5-phospho-alpha-D-ribose 1-diphosphate + AMP + H(+) [RHEA:15609]

Sub-pathway: 5-phospho-alpha-D-ribose 1-diphosphate from D-ribose 5-phosphate (route II)
Step 3 of 3: ribose 1,5-bisphosphate phosphokinase (EC 2.7.4.23). Genes: phnN (SAMN05192530_101162, A0A1H0C6T8)
  alpha-D-ribose 1,5-bisphosphate + ATP = 5-phospho-alpha-D-ribose 1-diphosphate + ADP [RHEA:20109]

Not placed at a step:
Member: phosphopentomutase (EC 5.4.2.7). Genes: deoB (SAMN05192530_11149, A0A1H0LTW9)
  alpha-D-ribose 1-phosphate = D-ribose 5-phosphate [RHEA:18793]
  2-deoxy-alpha-D-ribose 1-phosphate = 2-deoxy-D-ribose 5-phosphate [RHEA:27658]
